# Lysosome - Lacticaseibacillus pabuli
KEGG pathway lpab04142
Organism: Lacticaseibacillus pabuli (Prokaryotes > Bacteria > Bacilli > Lacticaseibacillus)
Derived from the reference map by orthology, which does not show that the pathway is active here.
Only part of this genome's gene assignments is listed here.
Class: Cellular Processes > Transport and catabolism

## Genes
- PQ472_03195: TMEM175 family protein [K24915]
- PQ472_03465: TMEM175 family protein [K24915]
